# Protein modification > phosphorylation > TKL protein kinase superfamily > protein kinase (MAP3K-RAF)

Organism: Durio zibethinus
Source: MapMan bin assignment (PLAZA 5.0)

Genes assigned to this bin (73):
Duzib052G0109, Duzib052G0626, Duzib068G0211, Duzib068G0445, Duzib068G0966, Duzib084G0559, Duzib084G0861, Duzib093G0579, Duzib093G1551, Duzib106G1238, Duzib106G1586, Duzib116G0174, Duzib116G0258, Duzib116G0793, Duzib128G0860, Duzib128G1332, Duzib132G0663, Duzib132G0900, Duzib133G0780, Duzib133G1036, Duzib138G0264, Duzib138G1668, Duzib147G0105, Duzib147G0370, Duzib147G0605,
Duzib147G1026, Duzib150G1047, Duzib150G1259, Duzib150G1260, Duzib150G1452, Duzib151G0546, Duzib151G1078, Duzib151G1093, Duzib151G1094, Duzib160G0792, Duzib160G0922, Duzib168G1162, Duzib168G1234, Duzib168G1261, Duzib168G1310, Duzib168G2132, Duzib168G2297, Duzib170G0259, Duzib170G0841, Duzib177G0358, Duzib187G0545, Duzib187G0548, Duzib187G0866, Duzib187G1474, Duzib192G1011,
Duzib192G1025, Duzib205G0022, Duzib205G1451, Duzib211G0636, Duzib212G0242, Duzib212G0430, Duzib212G0535, Duzib212G0667, Duzib213G0566, Duzib235G1013, Duzib235G1532, Duzib248G0200, Duzib248G1399, Duzib248G1678, Duzib251G0440, Duzib251G0649, Duzib264G0049, Duzib264G0223, Duzib264G0387, Duzib264G0470, Duzib264G1007, Duzib268G0603, Duzib268G1625

Identifier: 18.4.1.30
Parent bin: Protein modification > phosphorylation > TKL protein kinase superfamily
